Organism: Solibaculum mannosilyticum. Proteins placed by automatic annotation (unreviewed entries).

Sub-pathway: acetyl-CoA from acetate
Step 1 of 2: acetate kinase (EC 2.7.2.1). Genes: ackA (C12CBH8_11170, A0A7I8D0Z9)
  acetate + ATP = acetyl phosphate + ADP [RHEA:11352]

Pathway: acetyl-CoA biosynthesis (metabolic intermediate biosynthesis) in Solibaculum mannosilyticum.
